Organism: Spirodela polyrhiza
Source: MapMan bin assignment (PLAZA 5.0)

Genes assigned to this bin (3):
- Spipo12G0007700
- Spipo10G0047200
- Spipo5G0026900

MapMan bin: Chromatin organisation > post-translational histone modification > PRC1 bifunctional histone ubiquitination and methylation reader complex > associated factors > methylation reader (SHL/EBS)
Identifier: 12.3.6.2.1
Parent bin: Chromatin organisation > post-translational histone modification > PRC1 bifunctional histone ubiquitination and methylation reader complex > associated factors
